5-methoxycarbonylmethyl-2-thiouridine-tRNA biosynthesis in Nothoprocta ornata

Class: tRNA modification. Proteins placed by automatic annotation (unreviewed entries).

Member: tRNA carboxymethyluridine synthase (EC 2.3.1.311). Genes: Elp3 (NOTORN_R04404, A0A7K7B6Z3)
  uridine(34) in tRNA + acetyl-CoA + S-adenosyl-L-methionine + H2O = 5-(carboxymethyl)uridine(34) in tRNA + 5'-deoxyadenosine + L-methionine + CoA + 2 H(+) [RHEA:61020]
Other members. Genes: Urm1 (NOTORN_R00271, A0A7K7AMG5), Elp4 (NOTORN_R06499, A0A7K7ANG8), Elp1 (NOTORN_R12289, A0A7K7AZX2), Elp6 (NOTORN_R14322, A0A7K7BHY9)
